Lysine biosynthesis in Thermus islandicus DSM 21543
Subsystem of EMBL GEMs Thermus islandicus DSM 21543, a genome-scale metabolic model of Thermus islandicus DSM 21543. It holds 4 reactions and 2 genes.
The model file names no subsystems; reactions are grouped by the subsystem or pathway that their identifiers have in BiGG, VMH, KEGG or MetaCyc, so a group may be only a fragment of its pathway.

1. Dihydrodipicolinate reductase (NADH) reversible, EC 1.3.1.26
   2,3-Dihydrodipicolinate + H+ + NADH ⇌ NAD+ + 2,3,4,5-Tetrahydrodipicolinate  (cytosol)

2. L-2,3,4,5-tetrahydrodipicolinate N2-acetyltransferase, EC 2.3.1.89
   Acetyl-CoA + H2O + 2,3,4,5-Tetrahydrodipicolinate → CoA + N-Acetyl-L-2-amino-6-oxopimelate  (cytosol)
   Genes: WP_022798871.1

3. E N-acetyl-L,L-diaminopimelate aminotransferase, EC 2.6.1.-
   L-Glutamate + N-Acetyl-L-2-amino-6-oxopimelate ⇌ 2-Oxoglutarate + N6-Acetyl-LL-2,6-diaminoheptanedioate  (cytosol)
   Genes: WP_022799299.1

4. N-acetyl-L,L-diaminopimelate deacetylase, EC 3.5.1.47
   H2O + N6-Acetyl-LL-2,6-diaminoheptanedioate ⇌ LL-2,6-Diaminoheptanedioate + Acetate  (cytosol)